Pathway: D-Amino acid metabolism - Candidatus Mycobacterium methanotrophicum
KEGG pathway mmeh00470
Organism: Candidatus Mycobacterium methanotrophicum (Prokaryotes > Bacteria > Actinomycetota > Mycobacterium)
Genes are placed on KEGG's reference pathway by orthology. The organism may not use every step.
Only part of this genome's gene assignments is listed here.
Class: Metabolism > Metabolism of other amino acids

Reactions
  L-Alanine <=> D-Alanine (R00401, EC 5.1.1.1). Catalysed by alanine racemase: alr (M5I08_08090).
  D-Alanine => D-Alanyl-D-alanine. ATP + 2 D-Alanine <=> ADP + Orthophosphate + D-Alanyl-D-alanine (R01150, EC 6.3.2.4). Catalysed by D-alanine-D-alanine ligase: M5I08_05465.
  D-Glutamine => D-Glutamate. D-Glutamine + H2O <=> D-Glutamate + Ammonia (R01579, EC 3.5.1.2). Catalysed by glutaminase: glsA (M5I08_03150); phosphoribosylformylglycinamidine synthase subunit PurQ / glutaminase: purQ (M5I08_22345).
  D-Glutamate => UDP-N-acetylmuramoyl-L-alanyl-D-glutamate. ATP + UDP-N-acetylmuramoyl-L-alanine + D-Glutamate <=> ADP + Orthophosphate + UDP-N-acetylmuramoyl-L-alanyl-D-glutamate (R02783, EC 6.3.2.9). Catalysed by UDP-N-acetylmuramoylalanine--D-glutamate ligase: murD (M5I08_13730).
  L-Glutamate <=> D-Glutamate (R00260, EC 5.1.1.3). Catalysed by glutamate racemase: murI (M5I08_14400).
  LL-2,6-Diaminoheptanedioate <=> meso-2,6-Diaminoheptanedioate (R02735, EC 5.1.1.7). Catalysed by diaminopimelate epimerase: dapF (M5I08_18470).
  meso-2,6-Diaminoheptanedioate => L-Lysine. meso-2,6-Diaminoheptanedioate <=> L-Lysine + CO2 (R00451, EC 4.1.1.20). Catalysed by diaminopimelate decarboxylase: lysA (M5I08_14660).
